A KEGG organism pathway
Organism: Arabidopsis thaliana (thale cress) (Eukaryotes > Plants > Eudicots > Mustard family)

## Genes
- AT1G02300: Cysteine proteinases superfamily protein [K01363; EC 3.4.22.1]
- AT1G02305: Cysteine proteinases superfamily protein [K01363; EC 3.4.22.1]
- AT1G02630: Nucleoside transporter family protein [K15014]
- VAMP721 (AT1G04750): vesicle-associated membrane protein 721 [K08515]
- VAMP726 (AT1G04760): vesicle-associated membrane protein 726 [K08515]
- HEXO2 (AT1G05590): beta-hexosaminidase 2 [K12373; EC 3.2.1.52]
- VPS41 (AT1G08190): vacuolar protein sorting 41 [K20184]
- AT1G10730: Clathrin adaptor complexes medium subunit family protein [K12393]
- AT1G12470: zinc ion binding protein [K20181]
- DET3 (AT1G12840): vacuolar ATP synthase subunit C (VATC) / V-ATPase C subunit / vacuolar proton pump C subunit (DET3) [K02148]
- ORP1D (AT1G13170): OSBP(oxysterol binding protein)-related protein 1D [K20456]
- PAP3 (AT1G14700): purple acid phosphatase 3 [K14379; EC 3.1.3.2]
- NRAMP6 (AT1G15960): NRAMP metal ion transporter 6 [K21398]
- AT1G17340: Phosphoinositide phosphatase family protein [K22913; EC 3.1.3.-]
- AVA-P2 (AT1G19910): ATPase, F0/V0 complex, subunit C protein [K02155]
- VAB3 (AT1G20260): ATPase, V1 complex, subunit B protein [K02147]
- ATSAC1 (AT1G22620): Phosphoinositide phosphatase family protein [K22913; EC 3.1.3.-]
- RABG3B (AT1G22740): RAB GTPase homolog G3B [K07897; EC 3.6.5.2]
- GAMMA-ADAPTIN_1 (AT1G23900): gamma-adaptin 1 [K12391]
- AT1G25230: Calcineurin-like metallo-phosphoesterase superfamily protein [K14379; EC 3.1.3.2]
- AT1G31730: Adaptin family protein [K12400]
- FAB1D (AT1G34260): FORMS APLOID AND BINUCLEATE CELLS 1A [K00921; EC 2.7.1.150]
- AT1G42470: Patched family protein [K12385]
- NRAMP2 (AT1G47240): NRAMP metal ion transporter 2 [K21398]
- AT1G47830: SNARE-like superfamily protein [K11827]
- AT1G48090: calcium-dependent lipid-binding family protein [K19525]
- delta-ADR (AT1G48760): delta-adaptin [K12396]
- RABG3E (AT1G49300): RAB GTPase homolog G3E [K07897; EC 3.6.5.2]
- TOR (AT1G50030): target of rapamycin [K07203; EC 2.7.11.1]
- RABG3d (AT1G52280): RAB GTPase homolog G3D [K07897; EC 3.6.5.2]
- ZIP4 (AT1G56590): Clathrin adaptor complexes medium subunit family protein [K12398]
- AT1G60070: Adaptor protein complex AP-1, gamma subunit [K12391]
- HAP13 (AT1G60780): Clathrin adaptor complexes medium subunit family protein [K12393]
- ENT7 (AT1G61630): equilibrative nucleoside transporter 7 [K15014]
- PTR6 (AT1G62200): Major facilitator superfamily protein [K14638]
- BETA-VPE (AT1G62710): beta vacuolar processing enzyme [K01369; EC 3.4.22.34]
- VHA-E3 (AT1G64200): vacuolar H+-ATPase subunit E isoform 3 [K02150]
- HEXO3 (AT1G65590): beta-hexosaminidase 3 [K12373; EC 3.2.1.52]
- FXG1 (AT1G67830): alpha-fucosidase 1 [K01206; EC 3.2.1.51]
- AT1G69100: Eukaryotic aspartyl protease family protein [K01379; EC 3.4.23.5]
- ENT1 (AT1G70330): equilibrative nucleotide transporter 1 [K15014]
- FAB1C (AT1G71010): FORMS APLOID AND BINUCLEATE CELLS 1C [K00921; EC 2.7.1.150]
- BGAL17 (AT1G72990): beta-galactosidase 17 [K12309; EC 3.2.1.23]
- AVA-P4 (AT1G75630): vacuolar H+-pumping ATPase 16 kDa proteolipid subunit 4 [K02155]
- VPS35B (AT1G75850): VPS35 homolog B [K18468]
- VAB1 (AT1G76030): ATPase, V1 complex, subunit B protein [K02147]
- VHA-A (AT1G78900): vacuolar ATP synthase subunit A [K02145; EC 7.1.2.2]
- AT1G79190: ARM repeat superfamily protein [K20403]
- NRAMP1 (AT1G80830): natural resistance-associated macrophage protein 1 [K21398]
- PAP7 (AT2G01880): purple acid phosphatase 7 [K14379; EC 3.1.3.2]
- PAP8 (AT2G01890): purple acid phosphatase 8 [K14379; EC 3.1.3.2]
- PTR4 (AT2G02020): Major facilitator superfamily protein [K14638]
- PTR2 (AT2G02040): peptide transporter 2 [K14638]
- VPS11 (AT2G05170): vacuolar protein sorting 11 [K20179]
- LIP1 (AT2G15230): lipase 1 [K01052; EC 3.1.1.13]
- AT2G16510: ATPase, F0/V0 complex, subunit C protein [K02155]
- AP19 (AT2G17380): associated protein 19 [K12394]
- VPS35A (AT2G17790): vacuolar protein sorting-associated 35A-like protein [K18468]
- AT2G19790: SNARE-like superfamily protein [K12403]
- AT2G20790: clathrin adaptor complexes medium subunit family protein [K19023]
- VHA-A2 (AT2G21410): vacuolar proton ATPase A2 [K02154]
- AT2G21430: Papain family cysteine protease [K01373; EC 3.4.22.41]
- RAB7A (AT2G21880): RAB GTPase homolog 7A [K07897; EC 3.6.5.2]
- LST8-2 (AT2G22040): Transducin/WD40 repeat-like superfamily protein [K08266]
- NRAMP3 (AT2G23150): natural resistance-associated macrophage protein 3 [K21398]
- VAMP712 (AT2G25340): vesicle-associated membrane protein 712 [K08515]
- AT2G25610: ATPase, F0/V0 complex, subunit C protein [K03661]
- AT2G25730: zinc finger FYVE domain protein [K19027]
- ALPHA-VPE (AT2G25940): alpha-vacuolar processing enzyme [K01369; EC 3.4.22.34]
- FUC1 (AT2G28100): alpha-L-fucosidase 1 [K01206; EC 3.2.1.51]
- VHA-A1 (AT2G28520): vacuolar proton ATPase A1 [K02154]
- BLOS1 (AT2G30330): GCN5L1 family protein [K20185]
- ORP1A (AT2G31020): OSBP(oxysterol binding protein)-related protein 1A [K20456]
- ORP1B (AT2G31030): OSBP(oxysterol binding protein)-related protein 1B [K20456]
- VAMP725 (AT2G32670): vesicle-associated membrane protein 725 [K08515]
- VAMP723 (AT2G33110): vesicle-associated membrane protein 723 [K08515]
- SAR1 (AT2G33120): synaptobrevin-related protein 1 [K08515]
- VCL1 (AT2G38020): vacuoleless1 (VCL1) [K20180]
- AT2G42005: Transmembrane amino acid transporter family protein [K14209]
- AT2G46560: transducin family protein / WD-40 repeat family protein [K24155]
- VMA10 (AT3G01390): vacuolar membrane ATPase 10 [K02152]
- AT3G08530: Clathrin, heavy chain [K04646]
- VHA-E2 (AT3G08560): vacuolar H+-ATPase subunit E isoform 2 [K02150]
- RAPTOR1 (AT3G08850): Regulatory-associated protein of TOR 1 [K07204]
- ORP3B (AT3G09300): OSBP(oxysterol binding protein)-related protein 3B [K20456]
- AT3G09990: Nucleoside transporter family protein [K15014]
- AT3G11130: Clathrin, heavy chain [K04646]
- ANT1 (AT3G11900): aromatic and neutral transporter 1 [K14209]
- AT3G14205: Phosphoinositide phosphatase family protein [K22913; EC 3.1.3.-]
- FAB1B (AT3G14270): phosphatidylinositol-4-phosphate 5-kinase family protein [K00921; EC 2.7.1.150]
- AT3G15160: AP-5 complex subunit zeta-1 [K19025]
- RABG3c (AT3G16100): RAB GTPase homolog G3C [K07897; EC 3.6.5.2]
- PAP17 (AT3G17790): purple acid phosphatase 17 [K14379; EC 3.1.3.2]
- LST8-1 (AT3G18140): Transducin/WD40 repeat-like superfamily protein [K08266]
- RAB7B (AT3G18820): RAB GTPase homolog G3F [K07897; EC 3.6.5.2]
- AT3G19870: AP-5 complex subunit beta-like protein [K19022]
- DELTA-VPE (AT3G20210): delta vacuolar processing enzyme [K01369; EC 3.4.22.34]
- VAMP728 (AT3G24890): vesicle-associated membrane protein 728 [K08515]
- CLC-B (AT3G27170): chloride channel B [K05016]
- AT3G28710: ATPase, V0/A0 complex, subunit C/D [K02146]
- AT3G28715: ATPase, V0/A0 complex, subunit C/D [K02146]
- AT3G29130: kxDL motif protein [K20818]
- AT3G42050: vacuolar ATP synthase subunit H family protein [K02144]
- AT3G43220: Phosphoinositide phosphatase family protein [K22913; EC 3.1.3.-]
- AT3G45310: Cysteine proteinases superfamily protein [K01366; EC 3.4.22.16]
- MAG1 (AT3G47810): Calcineurin-like metallo-phosphoesterase superfamily protein [K18467]
- EMB2423 (AT3G48470): embryo defective 2423 [K11137]
- ARLA1B (AT3G49860): ADP-ribosylation factor-like A1B [K07955]
- ARLA1C (AT3G49870): ADP-ribosylation factor-like A1C [K07955]
- AT3G50860: Clathrin adaptor complex small chain family protein [K12399]
- VPS35C (AT3G51310): VPS35 homolog C [K18468]
- AT3G51730: saposin B domain-containing protein [K12382]
- PTR1 (AT3G54140): peptide transporter 1 [K14638]
- VAMP727 (AT3G54300): vesicle-associated membrane protein 727 [K08515]
- ATVPS33 (AT3G54860): Sec1/munc18-like (SM) proteins superfamily [K20182]
- AT3G54940: Papain family cysteine protease [K01373; EC 3.4.22.41]
- HEXO1 (AT3G55260): beta-hexosaminidase 1 [K12373; EC 3.2.1.52]
- PAT2 (AT3G55480): protein affected trafficking 2 [K12397]
- AT3G58730: vacuolar ATP synthase subunit D (VATD) / V-ATPase D subunit / vacuolar proton pump D subunit (VATPD) [K02149]
- AT3G60340: alpha/beta-Hydrolases superfamily protein [K01074; EC 3.1.2.22]
- AT4G01610: Cysteine proteinases superfamily protein [K01363; EC 3.4.22.1]
- AT4G02620: vacuolar ATPase subunit F family protein [K02151]
- ENT6 (AT4G05110): equilibrative nucleoside transporter 6 [K15014]
- FUR1 (AT4G05120): Major facilitator superfamily protein [K15014]
- ENT4 (AT4G05130): equilibrative nucleoside transporter 4 [K15014]
- AT4G05140: Nucleoside transporter family protein [K15014]
- ORP1C (AT4G08180): OSBP(oxysterol binding protein)-related protein 1C [K20456]
- RABG3A (AT4G09720): RAB GTPase homolog G3A [K07897; EC 3.6.5.2]
- TUF (AT4G11150): vacuolar ATP synthase subunit E1 [K02150]
- AT4G11270: Transducin/WD40 repeat-like superfamily protein [K24738]
- AT4G11380: Adaptin family protein [K12392]
- ORP2B (AT4G12460): OSBP(oxysterol binding protein)-related protein 2B [K20456]
- VAMP724 (AT4G15780): vesicle-associated membrane protein 724 [K08515]
- AT4G16190: Papain family cysteine protease [K01373; EC 3.4.22.41]
- AT4G17140: pleckstrin homology (PH) domain-containing protein [K19525]
- AT4G17470: alpha/beta-Hydrolases superfamily protein [K01074; EC 3.1.2.22]
- AT4G17480: alpha/beta-Hydrolases superfamily protein [K01074; EC 3.1.2.22]
- AT4G17483: alpha/beta-Hydrolases superfamily protein [K01074; EC 3.1.2.22]
- NRAMP5 (AT4G18790): NRAMP metal ion transporter family protein [K21398]
- AT4G22050: Eukaryotic aspartyl protease family protein [K01379; EC 3.4.23.5]
- ORP2A (AT4G22540): OSBP(oxysterol binding protein)-related protein 2A [K20456]
- AT4G23460: Adaptin family protein [K12392]
- VAG2 (AT4G23710): vacuolar ATP synthase subunit G2 [K02152]
- AT4G24550: Clathrin adaptor complexes medium subunit family protein [K12402]
- VATG3 (AT4G25950): vacuolar ATP synthase G3 [K02152]
- AT4G26710: ATPase, V0 complex, subunit E [K02153]
- VPS26B (AT4G27690): vacuolar protein sorting 26B [K18466]
- VAMP711 (AT4G32150): vesicle-associated membrane protein 711 [K08515]
- AT4G32530: ATPase, F0/V0 complex, subunit C protein [K03661]
- GAMMA-VPE (AT4G32940): gamma vacuolar processing enzyme [K01369; EC 3.4.22.34]
- FAB1A (AT4G33240): 1-phosphatidylinositol-3-phosphate 5-kinase FAB1A [K00921; EC 2.7.1.150]
- AVA-P1 (AT4G34720): ATPase, F0/V0 complex, subunit C protein [K02155]
- AT4G35410: Clathrin adaptor complex small chain family protein [K12394]
- EMB2754 (AT4G36630): Vacuolar sorting protein 39 [K20183]
- AT4G38250: Transmembrane amino acid transporter family protein [K14209]
- AT4G38350: Patched family protein [K12385]
- VAB2 (AT4G38510): ATPase, V1 complex, subunit B protein [K02147]
- VHA-C3 (AT4G38920): vacuolar-type H[+]-ATPase C3 [K02155]
- VHA-A3 (AT4G39080): vacuolar proton ATPase A3 [K02154]
- RD19 (AT4G39090): Papain family cysteine protease [K01373; EC 3.4.22.41]
- AT4G39420: spatacsin carboxy-terminus protein [K19026]
- PTR5 (AT5G01180): peptide transporter 5 [K14638]
- RAPTOR2 (AT5G01770): regulatory-associated protein of TOR 2 (RAPTOR2) [K07204]
- AT5G01800: saposin B domain-containing protein [K12382]
- UNE18 (AT5G02100): Oxysterol-binding family protein [K20456]
- AT5G06260: TLD-domain containing nucleolar protein [K27947]
- SNAP29 (AT5G07880): synaptosomal-associated protein SNAP25-like 29 [K08509]
- VAMP713 (AT5G11150): vesicle-associated membrane protein 713 [K08515]
- GILP (AT5G13190): GSH-induced LITAF domain protein [K19363]
- CYL1 (AT5G13690): alpha-N-acetylglucosaminidase family / NAGLU family [K01205; EC 3.2.1.50]
- AT5G20840: Phosphoinositide phosphatase family protein [K22913; EC 3.1.3.-]
- VAMP714 (AT5G22360): vesicle-associated membrane protein 714 [K08515]
- alpha-ADR (AT5G22770): alpha-adaptin [K11824]
- AT5G22780: Adaptor protein complex AP-2, alpha subunit [K11824]
- CLC-D (AT5G26240): chloride channel D [K05016]
- AT5G33280: Voltage-gated chloride channel family protein [K05016]
- ARLA1A (AT5G37680): ADP-ribosylation factor-like A1A [K07955]
- AT5G40670: PQ-loop repeat family protein / transmembrane family protein [K12386]
- CLC-A (AT5G40890): chloride channel A [K05016]
- AT5G46630: Clathrin adaptor complexes medium subunit family protein [K11826]
- AT5G47330: alpha/beta-Hydrolases superfamily protein [K01074; EC 3.1.2.22]
- AT5G47340: alpha/beta-Hydrolases superfamily protein [K01074; EC 3.1.2.22]
- AT5G47350: alpha/beta-Hydrolases superfamily protein [K01074; EC 3.1.2.22]
- BLOS2 (AT5G49550): biogenesis of lysosome organelles complex 1 subunit-like protein [K16750]
- CLC-C (AT5G49890): chloride channel C [K05016]
- VPS26A (AT5G53530): vacuolar protein sorting 26A [K18466]
- AT5G55290: ATPase, V0 complex, subunit E [K02153]
- ORP3C (AT5G59420): OSBP(oxysterol binding protein)-related protein 3C [K20456]
- ALP (AT5G60360): aleurain-like protease [K01366; EC 3.4.22.16]
- AT5G61540: N-terminal nucleophile aminohydrolases (Ntn hydrolases) superfamily protein [K01444; EC 3.5.1.26]
- AT5G65990: Transmembrane amino acid transporter family protein [K14209]
- NRAMP4 (AT5G67330): natural resistance associated macrophage protein 4 [K21398]
- ARLA1D (AT5G67560): ADP-ribosylation factor-like A1D [K07955]

## Compounds on the reference map, across all species
ATP; ADP

The pathway described above: Lysosome - Arabidopsis thaliana (thale cress)
KEGG pathway ath04142
Class: Cellular Processes > Transport and catabolism

Lysosomes are membrane-delimited organelles in animal cells serving as the cell's main digestive compartment to which all sorts of macromolecules are delivered for degradation. They contain more than 40 hydrolases in an acidic environment (pH of about 5). After synthesis in the ER, lysosomal enzymes are decorated with mannose-6-phosphate residues, which are recognized by mannose-6-phosphate receptors in the trans-Golgi network. They are packaged into clathrin-coated vesicles and are transported to late endosomes. Substances for digestion are acquired by the lysosomes via a series of processes including endocytosis, phagocytosis, and autophagy.

## Related pathways
- Other glycan degradation; Glycosaminoglycan degradation; SNARE interactions in vesicular transport; Endocytosis; Phagosome; Toll-like receptor signaling pathway

## References
- Eskelinen EL et al. At the acidic edge: emerging functions for lysosomal membrane proteins. Trends Cell Biol 13:137-45 (2003) doi:10.1016/S0962-8924(03)00005-9
- Neufeld EF. Lysosomal storage diseases. Annu Rev Biochem 60:257-80 (1991) PMID:1883197
- von Figura K and Hasilik A. Lysosomal enzymes and their receptors. Annu Rev Biochem 55:167-93 (1986) PMID:2943218
- Janvier K and Bonifacino JS. Role of the endocytic machinery in the sorting of lysosome-associated membrane proteins. Mol Biol Cell 16:4231-42 (2005) doi:10.1091/mbc.E05-03-0213
- Vergarajauregui S and Puertollano R. Mucolipidosis type IV: the importance of functional lysosomes for efficient autophagy. Autophagy 4:832-4 (2008) doi:10.4161/auto.6567
- Jaskolka MC et al. RAVE and Rabconnectin-3 Complexes as Signal Dependent Regulators of Organelle Acidification. Front Cell Dev Biol 9:698190 (2021) doi:10.3389/fcell.2021.698190
- Majdoul S and Compton AA. Lessons in self-defence: inhibition of virus entry by intrinsic immunity. Nat Rev Immunol 22:339-352 (2022) doi:10.1038/s41577-021-00626-8
